Nitrogen metabolism - Adlercreutzia equolifaciens
KEGG pathway aeq00910
Organism: Adlercreutzia equolifaciens (Prokaryotes > Bacteria > Actinomycetota > Adlercreutzia)
The steps and any description are KEGG's general ones. This genome's genes are matched to them by orthology.
Class: Metabolism > Energy metabolism

[Dissimilatory nitrate reduction, nitrate => ammonia (module M00530, partly present)]
(1) Nitrate => Nitrite. Nitrite + Acceptor + H2O <=> Nitrate + Reduced acceptor (R00798, EC 1.7.99.-). Catalysed by nitrate reductase (cytochrome): AEQU_0551; nitrate reductase (cytochrome), electron transfer subunit: AEQU_0552. Alternatively: 2 Ferrocytochrome + Nitrate <=> 2 Ferricytochrome + Nitrite + H2O (R03071, EC 1.9.6.1). Catalysed by nitrate reductase (cytochrome): AEQU_0551.
(2) Nitrite => Ammonia. Ammonia + 2 H2O + 6 Ferricytochrome c <=> Nitrite + 6 Ferrocytochrome c + 6 H+ (R05712, EC 1.7.2.2). Catalysed by nitrite reductase (cytochrome c-552): AEQU_0555.

[Further reactions]
Carbamoyl phosphate => Carbamate. ATP + Carbamate <=> ADP + Carbamoyl phosphate (R01395, EC 2.7.2.2). Catalysed by carbamate kinase: AEQU_0378, AEQU_1727.
Ammonia => L-Glutamine. ATP + L-Glutamate + Ammonia <=> ADP + Orthophosphate + L-Glutamine (R00253, EC 6.3.1.2). Catalysed by glutamine synthetase: AEQU_1311, AEQU_1920.
L-Glutamate <=> Ammonia. L-Glutamate + NADP+ + H2O <=> 2-Oxoglutarate + Ammonia + NADPH + H+ (R00248, EC 1.4.1.4). Catalysed by glutamate dehydrogenase (NADP+): AEQU_0905.
CO2 => HCO3-. HCO3- + H+ <=> CO2 + H2O (R10092, EC 4.2.1.1). Catalysed by carbonic anhydrase: AEQU_0513.
Hydroxylamine => Ammonia. Ammonia + NAD+ + H2O <=> Hydroxylamine + NADH + H+ (R00143, EC 1.7.99.1). Catalysed by hydroxylamine reductase: AEQU_0891.
